Apoptosis - Capra hircus (goat)
KEGG pathway chx04210
Organism: Capra hircus (goat) (Eukaryotes > Animals > Mammals > Artiodactyla)
Projected from a reference pathway through KEGG orthologs, so not all of it need apply to this organism.
Class: Cellular Processes > Cell growth and death

Apoptosis is a genetically programmed process for the elimination of damaged or redundant cells by activation of caspases (aspartate-specific cysteine proteases). The onset of apoptosis is controlled by numerous interrelating processes. The 'extrinsic' pathway involves stimulation of members of the tumor necrosis factor (TNF) receptor subfamily, such as TNFRI, CD95/Fas or TRAILR (death receptors), located at the cell surface, by their specific ligands, such as TNF-alpha, FasL or TRAIL, respectively. The 'intrinsic' pathway is activated mainly by non-receptor stimuli, such as DNA damage, ER stress, metabolic stress, UV radiation or growth-factor deprivation. The central event in the 'intrinsic' pathway is the mitochondrial outer membrane permeabilization (MOMP), which leads to the release of cytochrome c. These two pathways converge at the level of effector caspases, such as caspase-3 and caspase-7. The third major pathway is initiated by the constituents of cytotoxic granules (e.g. Perforin and Granzyme B) that are released by CTLs (cytotoxic T-cells) and NK (natural killer) cells. Granzyme B, similarly to the caspases, cleaves its substrates after aspartic acid residues, suggesting that this protease has the ability to activate members of the caspase family directly. It is the balance between the pro-apoptotic and anti-apoptotic signals that eventually determines whether cells will undergo apoptosis, survive or proliferate. TNF family of ligands activates anti-apoptotic or cell-survival signals as well as apoptotic signals. NGF and Interleukin-3 promotes the survival, proliferation and differentiation of neurons or hematopoietic cells, respectively. Withdrawal of these growth factors leads to cell death, as described above.

Interactions and regulation (reference wiring, genes placed by orthology)
Key: -> activation, -| inhibition, => induced expression, =| repressed expression, --- binding, -+- dissociation, ..> indirect effect, -/- lost interaction, ... state change.
TNFSF10 -> 102175959 [TNFRSF10A_B] group (102175959 [TNFRSF10A_B], 108634850 [TNFRSF10A_B], 108635411 [TNFRSF10A_B], 108635488 [TNFRSF10A_B], 108638455 [TNFRSF10A_B], 108638473 [TNFRSF10A_B])
102175959 [TNFRSF10A_B] group -> FADD
FADD -> CASP8
CASP8 -> CASP6; CASP3; CASP7; BID
CASP6 -| LMNA/LMNB2/LMNB1; ACTG1/ACTB
CASP7 -| PARP1 group (PARP1, PARP2, PARP4, PARP3); ACTG1/ACTB
CASP3 -| SPTAN1; PARP1 group; DFFA; ACTG1/ACTB
FASLG -> FAS
FAS -> FADD; DAXX/108636199 [DAXX]
DAXX/108636199 [DAXX] -> MAP3K5
MAP3K5 -> MAPK8/MAPK9/MAPK10 (phosphorylation)
MAPK8/MAPK9/MAPK10 -| BCL2L1/102183607 [BCL2L1]; BCL2 (phosphorylation)
MAPK8/MAPK9/MAPK10 -> BID
MAPK8/MAPK9/MAPK10 -> BAD; JUN; FOS (phosphorylation)
BAD -| BCL2
BCL2 -| BAX; BAK1
BCL2L1/102183607 [BCL2L1] -| BAX; BAK1
FOS => TP53; FAS; FASLG; BCL2L11; HRK
JUN => TP53; FAS; FASLG; BCL2L11; HRK
CFLAR -| CASP8
the complex of TRAF2 + ERN1 -> MAP3K5
EIF2AK3 phosphorylates EIF2S1
EIF2S1 -> ATF4
ATF4 => DDIT3
DDIT3 -| BCL2L1/102183607 [BCL2L1]; BCL2 (indirect effect)
Calcium cation -> CAPN1/CAPN2
NOL3 =| CASP8
102168343 [GZMB] group (102168343 [GZMB], 102175759 [GZMB], 102176598 [GZMB], 102176878 [GZMB], 102177285 [GZMB], 102190602 [GZMB], 108633178 [GZMB], 108638461 [GZMB], 108638467 [GZMB]) -| TUBA8 group (TUBA8, TUBA1A, TUBAL3, TUBA1C, 102173837 [TUBA], 102177846 [TUBA], 102178119 [TUBA], 102178426 [TUBA], 102178700 [TUBA], 102187765 [TUBA]); MCL1; LMNA/LMNB2/LMNB1; PARP1 group; DFFA
102168343 [GZMB] group -> CASP3; CASP7; CASP8; BID
TNF -> TNFRSF1A
TNFRSF1A -> the complex of FADD + TRADD; the complex of TRAF2 + RIPK1 + TRADD
the complex of FADD + TRADD -> CASP8
TRAF2 -> DAB2IP; MAP3K14
DAB2IP -> MAP3K5
MAP3K14 -> CHUK/IKBKB/IKBKG (phosphorylation)
CHUK/IKBKB/IKBKG phosphorylates NFKBIA
NFKBIA -+- NFKB1/RELA
NFKB1/RELA => PTPN13; CFLAR; BIRC2 group (BIRC2, BIRC3, XIAP, BIRC5); GADD45A/GADD45B/GADD45G; TRAF1/TRAF2; BCL2L1/102183607 [BCL2L1]; BCL2A1
the complex of CASP2 + PIDD1 -> BID
CTSB group (CTSB, CTSC, CTSD, CTSF, CTSH, CTSK, CTSL, CTSV, CTSO, CTSS, CTSW, CTSZ) -| BCL2L1/102183607 [BCL2L1]; BCL2; BIRC2 group
CTSB group -> BID
BIRC2 group -| CASP9; CASP3; CASP7
CASP9 -| PARP1 group
CASP9 -> CASP6; CASP3; CASP7
MCL1 -| BCL2L11
BCL2L11 -| BCL2L1/102183607 [BCL2L1]; BCL2
BCL2L11 -> BAX
DIABLO -| BIRC2 group
SEPTIN4 -| BIRC2 group
HTRA2 -| BIRC2 group
ATM -> TP53 (phosphorylation)
TP53 => BAK1; BAX; PIDD1; BID; APAF1; FAS; 102175959 [TNFRSF10A_B] group; BBC3; PMAIP1/108633288 [PMAIP1]
PMAIP1/108633288 [PMAIP1] -| BCL2; BCL2L1/102183607 [BCL2L1]
BBC3 -| BCL2; BCL2L1/102183607 [BCL2L1]
102173997 [CYC]/106501717 [CYC] -> CASP9
102173997 [CYC]/106501717 [CYC] --- APAF1
APAF1 -> CASP9
NGF -> NTRK1
NTRK1 -> PIK3CA group (PIK3CA, PIK3CD, PIK3CB, PIK3R2, PIK3R3, PIK3R1); HRAS/KRAS/NRAS (indirect effect)
HRAS/KRAS/NRAS -> RAF1
RAF1 -> MAP2K1/MAP2K2 (phosphorylation)
MAP2K1/MAP2K2 -> MAPK1/MAPK3 (phosphorylation)
MAPK1/MAPK3 => BCL2 (indirect effect)
PIK3CA group -> Phosphatidylinositol-3,4,5-trisphosphate
Phosphatidylinositol-3,4,5-trisphosphate -> PDPK1
PDPK1 -> AKT1/AKT3/AKT2 (phosphorylation)
AKT1/AKT3/AKT2 -| BAD (phosphorylation)
AKT1/AKT3/AKT2 -> CHUK/IKBKB/IKBKG (phosphorylation)
102190507 [IL3] -> IL3RA/CSF2RB
IL3RA/CSF2RB -> HRAS/KRAS/NRAS
IL3RA/CSF2RB -> PIK3CA group (indirect effect)

Genes
BAX (100846984): apoptosis regulator BAX isoform X3 [K02159]
CFLAR (100860786): CASP8 and FADD-like apoptosis regulator [K04724]
ACTG1 (100860883): actin, cytoplasmic 2 [K05692]
AKT1 (100860904): RAC-alpha serine/threonine-protein kinase [K04456; EC 2.7.11.1]
MAPK8 (100861087): mitogen-activated protein kinase 8 isoform X1 [K04440; EC 2.7.11.24]
EIF2S1 (100861133): eukaryotic translation initiation factor 2 subunit 1 [K03237]
TNF (100861232): tumor necrosis factor [K03156]
BCL2 (100861254): apoptosis regulator Bcl-2 [K02161]
CAPN1 (100861313): calpain-1 catalytic subunit [K01367; EC 3.4.22.52]
CASP7 (100861343): caspase-7 [K04397; EC 3.4.22.60]
NGF (100862660): beta-nerve growth factor precursor [K02582]
102168343: mast cell protease 1A-like [K01353; EC 3.4.21.79]
PIK3CA (102168391): phosphatidylinositol 4,5-bisphosphate 3-kinase catalytic subunit alpha isoform [K00922; EC 2.7.1.153]
CTSO (102168847): cathepsin O [K01374; EC 3.4.22.42]
NFKBIA (102169137): NF-kappa-B inhibitor alpha [K04734]
TP53 (102169621): cellular tumor antigen p53 [K04451]
CASP8 (102169919): caspase-8 isoform X1 [K04398; EC 3.4.22.61]
XIAP (102170035): E3 ubiquitin-protein ligase XIAP [K04725; EC 2.3.2.27]
PIK3R2 (102170135): phosphatidylinositol 3-kinase regulatory subunit beta isoform X1 [K02649]
MAPK9 (102170408): mitogen-activated protein kinase 9 isoform X1 [K04440; EC 2.7.11.24]
BAK1 (102170562): bcl-2 homologous antagonist/killer [K14021]
CTSH (102170638): pro-cathepsin H precursor [K01366; EC 3.4.22.16]
FADD (102170760): FAS-associated death domain protein [K02373]
ITPR2 (102170858): inositol 1,4,5-trisphosphate receptor type 2 [K04959]
PRF1 (102171130): perforin-1 [K07818]
CTSW (102171134): cathepsin W [K08569; EC 3.4.22.-]
BBC3 (102171367): bcl-2-binding component 3 isoform X1 [K10132]
FOS (102171520): proto-oncogene c-Fos [K04379]
IKBKG (102171591): NF-kappa-B essential modulator isoform X1 [K07210]
BCL2L11 (102171716): bcl-2-like protein 11 isoform X1 [K16341]
MAP3K5 (102172156): mitogen-activated protein kinase kinase kinase 5 [K04426; EC 2.7.11.25]
KRAS (102172519): GTPase KRas isoform X1 [K07827]
NTRK1 (102172584): high affinity nerve growth factor receptor isoform X1 [K03176; EC 2.7.10.1]
BCL2A1 (102172845): bcl-2-related protein A1 [K02162]
ERN1 (102173038): serine/threonine-protein kinase/endoribonuclease IRE1 [K08852; EC 2.7.11.1, 3.1.26.-]
PARP4 (102173202): poly [ADP-ribose] polymerase 4 [K10798; EC 2.4.2.-]
CTSB (102173295): cathepsin B precursor [K01363; EC 3.4.22.1]
TNFSF10 (102173335): tumor necrosis factor ligand superfamily member 10 [K04721]
BIRC2 (102173485): baculoviral IAP repeat-containing protein 2 isoform X1 [K16060]
102173837: tubulin alpha-3 chain isoform X1 [K07374]
BIRC3 (102173952): baculoviral IAP repeat-containing protein 3 [K16060]
102173997: cytochrome c [K08738]
AKT3 (102174051): RAC-gamma serine/threonine-protein kinase isoform X1 [K04456; EC 2.7.11.1]
RELA (102174096): transcription factor p65 [K04735]
CASP9 (102174681): caspase-9 [K04399; EC 3.4.22.62]
PMAIP1 (102175063): phorbol-12-myristate-13-acetate-induced protein 1 [K10131]
MAP2K2 (102175285): dual specificity mitogen-activated protein kinase kinase 2 [K04369; EC 2.7.12.2]
LMNA (102175347): lamin [K12641]
CTSZ (102175417): cathepsin Z [K08568; EC 3.4.18.1]
DDIT3 (102175557): DNA damage-inducible transcript 3 protein [K04452]
NFKB1 (102175660): nuclear factor NF-kappa-B p105 subunit isoform X1 [K02580]
102175759: mast cell protease 3 [K01353; EC 3.4.21.79]
102175959: tumor necrosis factor receptor superfamily member 10A/B [K04722]
BID (102176106): BH3-interacting domain death agonist [K04726]
AIFM1 (102176309): apoptosis-inducing factor 1, mitochondrial isoform X1 [K04727; EC 1.-.-.-]
CSF2RB (102176401): cytokine receptor common subunit beta isoform X1 [K04738]
TUBA8 (102176404): tubulin alpha-8 chain [K07374]
102176598: mast cell protease 3 isoform X1 [K01353; EC 3.4.21.79]
102176878: mast cell protease 3-like [K01353; EC 3.4.21.79]
SPTAN1 (102176892): spectrin alpha chain, non-erythrocytic 1 isoform X1 [K06114]
CASP3 (102177031): caspase-3 [K02187; EC 3.4.22.56]
102177285: granzyme B [K01353; EC 3.4.21.79]
IKBKB (102177406): inhibitor of nuclear factor kappa-B kinase subunit beta isoform X1 [K07209; EC 2.7.11.10]
TUBA1A (102177410): tubulin alpha-1A chain [K07374]
PIK3CD (102177551): phosphatidylinositol 4,5-bisphosphate 3-kinase catalytic subunit delta isoform isoform X1 [K00922; EC 2.7.1.153]
102177846: tubulin alpha-4A chain [K07374]
CTSF (102178045): cathepsin F precursor [K01373; EC 3.4.22.41]
102178119: tubulin alpha-1D chain [K07374]
RIPK1 (102178407): receptor-interacting serine/threonine-protein kinase 1 isoform X1 [K02861; EC 2.7.11.1]
102178426: LOW QUALITY PROTEIN: tubulin alpha-1C chain [K07374]
LMNB2 (102178443): lamin-B2 [K07611]
IL3RA (102178527): interleukin-3 receptor subunit alpha isoform X1 [K04737]
DIABLO (102178560): diablo homolog, mitochondrial isoform X1 [K10522]
102178700: tubulin alpha-1B chain [K07374]
FASLG (102178753): tumor necrosis factor ligand superfamily member 6 [K04389]
PIK3R3 (102179343): phosphatidylinositol 3-kinase regulatory subunit gamma [K02649]
ACTB (102179831): actin, cytoplasmic 1 [K05692]
PARP2 (102179855): poly [ADP-ribose] polymerase 2 [K10798, K28005; EC 2.4.2.-, 2.4.2.30]
GADD45A (102179904): growth arrest and DNA damage-inducible protein GADD45 alpha [K04402]
BIRC5 (102180077): baculoviral IAP repeat-containing protein 5 [K08731]
TRADD (102180248): tumor necrosis factor receptor type 1-associated DEATH domain protein isoform X1 [K03171]
FAS (102180451): tumor necrosis factor receptor superfamily member 6 precursor [K04390]
NOL3 (102180527): nucleolar protein 3 isoform X1 [K28177]
BCL2L1 (102180684): bcl-2-like protein 1 [K04570]
CAPN2 (102181227): calpain-2 catalytic subunit [K03853; EC 3.4.22.53]
CHUK (102181262): inhibitor of nuclear factor kappa-B kinase subunit alpha isoform X1 [K04467; EC 2.7.11.10]
HTRA2 (102181963): serine protease HTRA2, mitochondrial [K08669; EC 3.4.21.108]
MAPK10 (102182774): mitogen-activated protein kinase 10 isoform X1 [K04440; EC 2.7.11.24]
TRAF1 (102182975): TNF receptor-associated factor 1 [K03172]
DFFB (102182992): DNA fragmentation factor subunit beta isoform X1 [K02311; EC 3.-.-.-]
CTSK (102183473): cathepsin K [K01371; EC 3.4.22.38]
CASP2 (102183569): caspase-2 isoform X1 [K02186; EC 3.4.22.55]
102183607: bcl-2-like protein 1 [K04570]
PTPN13 (102183677): tyrosine-protein phosphatase non-receptor type 13 isoform X1 [K02374]
GADD45B (102183684): growth arrest and DNA damage-inducible protein GADD45 beta [K04402]
CTSS (102183747): cathepsin S [K01368; EC 3.4.22.27]
PIDD1 (102183854): p53-induced death domain-containing protein 1 isoform X1 [K10130]
TRAF2 (102184255): TNF receptor-associated factor 2 isoform X1 [K03173; EC 2.3.2.27]
CASP6 (102184605): caspase-6 [K04396; EC 3.4.22.59]
ITPR3 (102184768): inositol 1,4,5-trisphosphate receptor type 3 [K04960]
PDPK1 (102184966): 3-phosphoinositide-dependent protein kinase 1 isoform X1 [K06276; EC 2.7.11.1]
PIK3CB (102185042): phosphatidylinositol 4,5-bisphosphate 3-kinase catalytic subunit beta isoform [K00922; EC 2.7.1.153]
ATF4 (102185072): cyclic AMP-dependent transcription factor ATF-4 [K04374]
JUN (102185423): transcription factor AP-1 [K04448]
CTSL (102185465): cathepsin L1 [K01365; EC 3.4.22.15]
EIF2AK3 (102185575): eukaryotic translation initiation factor 2-alpha kinase 3 [K08860; EC 2.7.11.1]
MCL1 (102185798): induced myeloid leukemia cell differentiation protein Mcl-1 [K02539]
MAPK1 (102186040): mitogen-activated protein kinase 1 [K04371; EC 2.7.11.24]
LMNB1 (102186582): lamin-B1 [K07611]
SEPTIN4 (102186627): septin-4 isoform X4 [K16943]
HRAS (102186668): GTPase HRas isoform X1 [K02833]
TUBAL3 (102187059): tubulin alpha chain-like 3 [K07374]
NRAS (102187180): GTPase NRas [K07828]
AKT2 (102187521): RAC-beta serine/threonine-protein kinase [K04456; EC 2.7.11.1]
102187765: tubulin alpha-3 chain [K07374]
PARP3 (102187902): poly [ADP-ribose] polymerase 3 [K10798; EC 2.4.2.-]
ITPR1 (102188092): inositol 1,4,5-trisphosphate receptor type 1 isoform X1 [K04958]
DFFA (102188158): DNA fragmentation factor subunit alpha [K02310]
GADD45G (102188317): growth arrest and DNA damage-inducible protein GADD45 gamma [K04402]
DAXX (102188387): death domain-associated protein 6 [K02308]
PIK3R1 (102188710): phosphatidylinositol 3-kinase regulatory subunit alpha isoform X1 [K02649]
MAPK3 (102188824): mitogen-activated protein kinase 3 [K04371; EC 2.7.11.24]
APAF1 (102188830): apoptotic protease-activating factor 1 [K02084]
MAP3K14 (102189617): mitogen-activated protein kinase kinase kinase 14 [K04466; EC 2.7.11.25]
BAD (102189930): bcl2-associated agonist of cell death [K02158]
CTSV (102190225): cathepsin L2 precursor [K01365; EC 3.4.22.15]
PARP1 (102190248): poly [ADP-ribose] polymerase 1 [K24070; EC 2.4.2.30]
TNFRSF1A (102190310): tumor necrosis factor receptor superfamily member 1A [K03158]
102190507: interleukin 3 [K04736]
MAP2K1 (102190520): dual specificity mitogen-activated protein kinase kinase 1 isoform X4 [K04368; EC 2.7.12.2]
102190602: mast cell protease 3-like [K01353; EC 3.4.21.79]
DAB2IP (102190798): disabled homolog 2-interacting protein isoform X1 [K19901]
ATM (102190803): serine-protein kinase ATM isoform X1 [K04728; EC 2.7.11.1]
CTSC (102190937): dipeptidyl peptidase 1 isoform X1 [K01275; EC 3.4.14.1]
ENDOG (102191713): endonuclease G, mitochondrial [K01173]
106501717: cytochrome c [K08738]
CTSD (106504021): cathepsin D [K01379; EC 3.4.23.5]
108633178: granzyme B-like [K01353; EC 3.4.21.79]
108633288: phorbol-12-myristate-13-acetate-induced protein 1 [K10131]
108634850: tumor necrosis factor receptor superfamily member 10A/B [K04722]
108635411: tumor necrosis factor receptor superfamily member 10A/B [K04722]
108635488: tumor necrosis factor receptor superfamily member 10A/B [K04722]
TUBA1C (108636002): tubulin alpha-1C chain [K07374]
108636199: death-associated protein 6 [K02308]
HRK (108637873): activator of apoptosis harakiri [K02512]
108638455: tumor necrosis factor receptor superfamily member 10A/B [K04722]
108638461: mast cell protease 1A [K01353; EC 3.4.21.79]
108638467: granzyme B-like [K01353; EC 3.4.21.79]
108638473: tumor necrosis factor receptor superfamily member 10A/B [K04722]
RAF1 (108638619): RAF proto-oncogene serine/threonine-protein kinase [K04366; EC 2.7.11.1]

Compounds on the reference map, across all species
Hydrogen peroxide; Calcium cation; Sphingosine; Phosphatidylinositol-3,4,5-trisphosphate

Related pathways
MAPK signaling pathway; Calcium signaling pathway; NF-kappa B signaling pathway; p53 signaling pathway; Protein processing in endoplasmic reticulum; PI3K-Akt signaling pathway; Natural killer cell mediated cytotoxicity; TNF signaling pathway

References
Savitskaya MA and Onishchenko GE. Mechanisms of Apoptosis. Biochemistry (Mosc) 80:1393-417 (2015) doi:10.1134/S0006297915110012
Schleich K and Lavrik IN. Mathematical modeling of apoptosis. Cell Commun Signal 11:44 (2013) doi:10.1186/1478-811X-11-44
Lavrik I et al. Death receptor signaling. J Cell Sci 118:265-7 (2005) doi:10.1242/jcs.01610
Jin Z and El-Deiry WS. Overview of cell death signaling pathways. Cancer Biol Ther 4:139-63 (2005) doi:10.4161/cbt.4.2.1508
Benn SC and Woolf CJ. Adult neuron survival strategies--slamming on the brakes. Nat Rev Neurosci 5:686-700 (2004) doi:10.1038/nrn1477
Orrenius S et al. Regulation of cell death: the calcium-apoptosis link. Nat Rev Mol Cell Biol 4:552-65 (2003) doi:10.1038/nrm1150
Clarke P and Tyler KL. Apoptosis in animal models of virus-induced disease. Nat Rev Microbiol 7:144-55 (2009) doi:10.1038/nrmicro2071
Wen X et al. Caspase-mediated programmed cell death pathways as potential therapeutic targets in cancer. Cell Prolif 45:217-24 (2012) doi:10.1111/j.1365-2184.2012.00814.x
Shalini S et al. Old, new and emerging functions of caspases. Cell Death Differ 22:526-39 (2015) doi:10.1038/cdd.2014.216
Philchenkov A. Caspases: potential targets for regulating cell death. J Cell Mol Med 8:432-44 (2004) doi:10.1111/j.1582-4934.2004.tb00468.x
Stroh C and Schulze-Osthoff K. Death by a thousand cuts: an ever increasing list of caspase substrates. Cell Death Differ 5:997-1000 (1998) PMID:9894605
Safa AR. c-FLIP, a master anti-apoptotic regulator. Exp Oncol 34:176-84 (2012)
Jeong SY and Seol DW. The role of mitochondria in apoptosis. BMB Rep 41:11-22 (2008) doi:10.5483/bmbrep.2008.41.1.011
Parsons MJ and Green DR. Mitochondria in cell death. Essays Biochem 47:99-114 (2010) doi:10.1042/bse0470099
Strasser A. The role of BH3-only proteins in the immune system. Nat Rev Immunol 5:189-200 (2005) doi:10.1038/nri1568
Schonthal AH. Endoplasmic reticulum stress: its role in disease and novel prospects for therapy. Scientifica (Cairo) 2012:857516 (2012) doi:10.6064/2012/857516
Malhi H and Kaufman RJ. Endoplasmic reticulum stress in liver disease. J Hepatol 54:795-809 (2011) doi:10.1016/j.jhep.2010.11.005
Malhotra JD and Kaufman RJ. The endoplasmic reticulum and the unfolded protein response. Semin Cell Dev Biol 18:716-31 (2007) doi:10.1016/j.semcdb.2007.09.003
Wu J and Kaufman RJ. From acute ER stress to physiological roles of the Unfolded Protein Response. Cell Death Differ 13:374-84 (2006) doi:10.1038/sj.cdd.4401840
Repnik U et al. Lysosomes and lysosomal cathepsins in cell death. Biochim Biophys Acta 1824:22-33 (2012) doi:10.1016/j.bbapap.2011.08.016
Cesen MH et al. Lysosomal pathways to cell death and their therapeutic applications. Exp Cell Res 318:1245-51 (2012) doi:10.1016/j.yexcr.2012.03.005
Dashzeveg N and Yoshida K. Cell death decision by p53 via control of the mitochondrial membrane. Cancer Lett 367:108-12 (2015) doi:10.1016/j.canlet.2015.07.019
Bouchier-Hayes L and Green DR. Caspase-2: the orphan caspase. Cell Death Differ 19:51-7 (2012) doi:10.1038/cdd.2011.157
Baptiste-Okoh N et al. A role for caspase 2 and PIDD in the process of p53-mediated apoptosis. Proc Natl Acad Sci U S A 105:1937-42 (2008) doi:10.1073/pnas.0711800105
Aggarwal BB. Signalling pathways of the TNF superfamily: a double-edged sword. Nat Rev Immunol 3:745-56 (2003) doi:10.1038/nri1184
Steelman LS et al. JAK/STAT, Raf/MEK/ERK, PI3K/Akt and BCR-ABL in cell cycle progression and leukemogenesis. Leukemia 18:189-218 (2004) doi:10.1038/sj.leu.2403241
Dragovich T et al. Signal transduction pathways that regulate cell survival and cell death. Oncogene 17:3207-13 (1998) PMID:9916983
Sofroniew MV et al. Nerve growth factor signaling, neuroprotection, and neural repair. Annu Rev Neurosci 24:1217-81 (2001) doi:10.1146/annurev.neuro.24.1.1217
Kristiansen M and Ham J. Programmed cell death during neuronal development: the sympathetic neuron model. Cell Death Differ 21:1025-35 (2014) doi:10.1038/cdd.2014.47
Logue SE and Martin SJ. Caspase activation cascades in apoptosis. Biochem Soc Trans 36:1-9 (2008) doi:10.1042/BST0360001
Boivin WA et al. Intracellular versus extracellular granzyme B in immunity and disease: challenging the dogma. Lab Invest 89:1195-220 (2009) doi:10.1038/labinvest.2009.91
Cullen SP et al. Granzymes in cancer and immunity. Cell Death Differ 17:616-23 (2010) doi:10.1038/cdd.2009.206
Liu K et al. A double-edged sword: role of apoptosis repressor with caspase recruitment domain (ARC) in tumorigenesis and ischaemia/reperfusion (I/R) injury. Apoptosis 28:313-325 (2023) doi:10.1007/s10495-022-01802-4
